Chlorella Ohadii GEM (fayazsoleymani/c_ohadii_GEM): purine nucleobases degradation II (anaerobic)
Organism: Chlorella ohadii
10 reactions and 11 genes.
The model file names no subsystems; reactions are grouped by the subsystem or pathway that their identifiers have in BiGG, VMH, KEGG or MetaCyc, so a group may be only a fragment of its pathway.

1. triacontanoate omega-hydroxylase (RXN-20353), EC 1.14.14.177
   triacontanoate + oxygen + Red-NADPH-Hemoprotein-Reductases => 30-hydroxytriacontanoate + H2O + Ox-NADPH-Hemoprotein-Reductases  (endoplasmicReticulum)
   Genes: KAI7841363.1

2. hexanoyl-[acp] reductase;hexanoyl-[acyl-carrier-protein] reductase (RXN-9658), EC 1.3.1.9
   Hex-2-enoyl-ACPs + H+ + NADH => NAD+ + Hexanoyl-ACPs  (chloroplast)
   Genes: KAI7843055.1

3. L-hydroxyarginine lyase (RXN-12536)
   (3S)-3-hydroxy-L-arginine => guanidinium + (S)-1-pyrroline-5-carboxylate + H2O + H+  (cytoplasm)

4. tRXN_HIS_mi_cy
   L-histidine [mitochondrion] => L-histidine [cytoplasm]

5. tRXN_UMP_mi_cy
   UMP [mitochondrion] => UMP [cytoplasm]

6. tRXN_C00205_ex_en
   hn [extracellular] => hn [endoplasmicReticulum]

7. serine--pyruvate aminotransferase;serine-pyruvate aminotransferase (SERINE--PYRUVATE-AMINOTRANSFERASE-RXN_r), EC 2.6.1.51
   L-alanine + hydroxypyruvate => L-serine + pyruvate  (cytoplasm)
   Genes: KAI7845829.1

8. aspartate-semialdehyde dehydrogenase;aspartate semialdehyde dehydrogenase;aspartate-beta-semialdehyde dehydrogenase (ASPARTATE-SEMIALDEHYDE-DEHYDROGENASE-RXN_r), EC 1.2.1.11
   H+ + NADPH + L-aspartyl-4-phosphate => phosphate + NADP+ + L-aspartate 4-semialdehyde  (mitochondrion)
   Genes: KAI7841084.1

9. NAD(P)H: plastoquinone dehydrogenase (RXN-12303_r), EC 1.6.5.2
   NAD-P-OR-NOP + Plastoquinols => H+ + NADH-P-OR-NOP + PLASTOQUINONE  (chloroplast)
   Genes: KAI7846469.1 or KAI7841455.1 or KAI7836386.1 or KAI7836387.1 or KAI7837412.1 or KAI7837687.1 or KAI7837688.1

10. tRXN_ANTHRANILATE_ch_cy
   Anthranilate [chloroplast] => anthranilate [cytoplasm] Closed in the default model.